A KEGG organism pathway
Organism: Bacillus haimaensis (Prokaryotes > Bacteria > Bacilli > Bacillus)
The steps and any description are KEGG's general ones. This genome's genes are matched to them by orthology.
Only part of this genome's gene assignments is listed here.

[Interactions and regulation (reference wiring, genes placed by orthology)]
- Cobamide coenzyme binds meaB.

[Genes]
- metH (ABN702_19035): 5-methyltetrahydrofolate--homocysteine methyltransferase [K00548; EC 2.1.1.13]
- meaB (ABN702_05295): GTPase [K07588; EC 3.6.5.-]

The pathway described above: Cobalamin transport and metabolism - Bacillus haimaensis
KEGG pathway bham04980
Class: Organismal Systems > Digestive system
